MapMan bin: Protein biosynthesis > ribosome biogenesis > large ribosomal subunit (LSU) > LSU proteome > component RPL24
Species: Ananas comosus
Database: MapMan bin assignment (PLAZA 5.0)
Identifier: 17.1.2.1.25
Parent bin: Protein biosynthesis > ribosome biogenesis > large ribosomal subunit (LSU) > LSU proteome

Genes assigned to this bin (1):
- Aco012082
